Corynebacterium-Pseudopelargi (paromita98/RECONSTRUCTION-OF-GENOME-SCALE-METABOLIC-MODEL): gamma-resorcylate degradation I
Organism: Corynebacterium pseudopelargi
3 reactions and 5 genes.

1. 3-oxoadipate:NAD+ oxidoreductase (rxn02141_c0), EC 1.3.1.32
   H+ + NADH + Maleylacetate => NAD + 3-Oxoadipate  (cytosol)
   Genes: NZ_CP033898_1_149872_148388 or NZ_CP033898_1_1668525_1667101 or NZ_CP033898_1_1733882_1732407 or NZ_CP033898_1_1740717_1742171 or NZ_CP033898_1_743720_742254
   KEGG R02988; MetaNetX MNXR107871

2. 3-oxoadipate:NADP+ oxidoreductase (rxn02142_c0), EC 1.3.1.32
   H+ + NADPH + Maleylacetate => NADP + 3-Oxoadipate  (cytosol)
   Genes: NZ_CP033898_1_149872_148388 or NZ_CP033898_1_1668525_1667101 or NZ_CP033898_1_1733882_1732407 or NZ_CP033898_1_1740717_1742171 or NZ_CP033898_1_743720_742254
   KEGG R02989; MetaNetX MNXR107872

3. maleylacetate reductase (rxn16086_c0), EC 1.3.1.32
   H+ + NADH + 5-Methylmaleylacetate => NAD + 2-Methyl-3-oxoadipate  (cytosol)
   Genes: NZ_CP033898_1_149872_148388 or NZ_CP033898_1_1668525_1667101 or NZ_CP033898_1_1733882_1732407 or NZ_CP033898_1_1740717_1742171 or NZ_CP033898_1_743720_742254

Genes: NZ_CP033898_1_149872_148388, NZ_CP033898_1_1668525_1667101, NZ_CP033898_1_1733882_1732407, NZ_CP033898_1_1740717_1742171, NZ_CP033898_1_743720_742254